Isopentenyl diphosphate biosynthesis via mevalonate pathway in Xiphorhynchus elegans

Class: Isoprenoid biosynthesis. Proteins placed by automatic annotation (unreviewed entries).

Sub-pathway: isopentenyl diphosphate from (R)-mevalonate
Step 1 of 3: mevalonate kinase (EC 2.7.1.36). Genes: Mvk (XIPELE_R08708, A0A7L3P932)
  (R)-mevalonate + ATP = (R)-5-phosphomevalonate + ADP + H(+) [RHEA:17065]

Not placed at a step:
Other members. Genes: Pmvk (XIPELE_R00189, A0A7L3PK31)
